Organism: Roseovarius aestuarii. Proteins placed by automatic annotation (unreviewed entries).

Sub-pathway: (S)-dihydroorotate from bicarbonate
Step 1 of 3: carbamoyl-phosphate synthase (glutamine-hydrolyzing) (EC 6.3.5.5); glutaminase (EC 3.5.1.2). Genes: carA (ROA7745_04077, A0A1X7BX82)
  hydrogencarbonate + L-glutamine + 2 ATP + H2O = carbamoyl phosphate + L-glutamate + 2 ADP + phosphate + 2 H(+) [RHEA:18633]
  L-glutamine + H2O = L-glutamate + NH4(+) [RHEA:15889]
Step 1 of 3: carbamoyl-phosphate synthase (glutamine-hydrolyzing) (EC 6.3.5.5); carbamoyl-phosphate synthase (ammonia) (EC 6.3.4.16). Genes: carB (ROA7745_00317, A0A1X7BLU2)
  hydrogencarbonate + L-glutamine + 2 ATP + H2O = carbamoyl phosphate + L-glutamate + 2 ADP + phosphate + 2 H(+) [RHEA:18633]
  hydrogencarbonate + NH4(+) + 2 ATP = carbamoyl phosphate + 2 ADP + phosphate + 2 H(+) [RHEA:18029]
Step 2 of 3: aspartate carbamoyltransferase (EC 2.1.3.2). Genes: pyrB (ROA7745_02767, A0A1X7BTM6)
  carbamoyl phosphate + L-aspartate = N-carbamoyl-L-aspartate + phosphate + H(+) [RHEA:20013]
Step 3 of 3: dihydroorotase (EC 3.5.2.3). Genes: pyrC_1 (ROA7745_01971, A0A1X7BRC5)
  (S)-dihydroorotate + H2O = N-carbamoyl-L-aspartate + H(+) [RHEA:24296]

Sub-pathway: orotate from (S)-dihydroorotate (quinone route)
Step 1 of 1: dihydroorotate dehydrogenase (quinone) (EC 1.3.5.2). Genes: pyrD (ROA7745_02711, A0A1X7BTE0)
  (S)-dihydroorotate + a quinone = orotate + a quinol [RHEA:30187]

Sub-pathway: UMP from orotate
Step 1 of 2: orotate phosphoribosyltransferase (EC 2.4.2.10). Genes: pyrE (ROA7745_01969, A0A1X7BR36)
  orotidine 5'-phosphate + diphosphate = orotate + 5-phospho-alpha-D-ribose 1-diphosphate [RHEA:10380]
Step 2 of 2: orotidine-5'-phosphate decarboxylase (EC 4.1.1.23). Genes: pyrF (ROA7745_03453, A0A1X7BVC9)
  orotidine 5'-phosphate + H(+) = UMP + CO2 [RHEA:11596]

Pathway: UMP biosynthesis via de novo pathway (pyrimidine metabolism) in Roseovarius aestuarii.
